Organism: Tenacibaculum lutimaris. Proteins placed by automatic annotation (unreviewed entries).

Sub-pathway: L-leucine from 3-methyl-2-oxobutanoate
Step 2 of 4: 3-isopropylmalate dehydratase (EC 4.2.1.33). Genes: leuD (C8N26_1664, A0A420E1R7), leuC (C8N26_1665, A0A420E2A1)
  (2R,3S)-3-isopropylmalate = (2S)-2-isopropylmalate [RHEA:32287]
Step 3 of 4: 3-isopropylmalate dehydrogenase (EC 1.1.1.85). Genes: leuB (C8N26_1663, A0A420E1M2)
  (2R,3S)-3-isopropylmalate + NAD(+) = 4-methyl-2-oxopentanoate + CO2 + NADH [RHEA:32271]
Step 4 of 4: branched-chain-amino-acid transaminase (EC 2.6.1.42). Genes: ilvE (C8N26_1649, A0A420E2B8)
  L-isoleucine + 2-oxoglutarate = (S)-3-methyl-2-oxopentanoate + L-glutamate [RHEA:24801]
  L-leucine + 2-oxoglutarate = 4-methyl-2-oxopentanoate + L-glutamate [RHEA:18321]
  L-valine + 2-oxoglutarate = 3-methyl-2-oxobutanoate + L-glutamate [RHEA:24813]
Step 4 of 4: branched-chain-amino-acid transaminase (EC 2.6.1.42). Genes: C8N26_1026 (A0A420E2T4)
  L-valine + 2-oxoglutarate = 3-methyl-2-oxobutanoate + L-glutamate [RHEA:24813]
  L-leucine + 2-oxoglutarate = 4-methyl-2-oxopentanoate + L-glutamate [RHEA:18321]
  L-isoleucine + 2-oxoglutarate = (S)-3-methyl-2-oxopentanoate + L-glutamate [RHEA:24801]

Pathway: L-leucine biosynthesis (amino-acid biosynthesis) in Tenacibaculum lutimaris.
